# RNA processing > pre-mRNA splicing > U2-type-intron-specific major spliceosome > U2 small nuclear ribonucleoprotein particle (snRNP) > splicing factor 3A complex > component SF3A3

Organism: Triticum turgidum
Source: MapMan bin assignment (PLAZA 5.0)

Genes assigned to this bin (3):
- TRITD3Av1G176990
- TRITD7Av1G172920
- TRITD3Bv1G158090

Identifier: 16.2.1.2.3.3
Parent bin: RNA processing > pre-mRNA splicing > U2-type-intron-specific major spliceosome > U2 small nuclear ribonucleoprotein particle (snRNP) > splicing factor 3A complex
